Pentose and glucuronate interconversion in Flavobacterium crocinum

Class: Carbohydrate metabolism. Proteins placed by automatic annotation (unreviewed entries).

Member: mannonate dehydratase (EC 4.2.1.8). Genes: uxuA (HYN56_10795, A0A2S1YKV7), uxuA (HYN56_20670, A0A2S1YQY4)
  D-mannonate = 2-dehydro-3-deoxy-D-gluconate + H2O [RHEA:20097]
Member: glucuronate isomerase (EC 5.3.1.12). Genes: uxaC (HYN56_20950, A0A2S1YR28)
  aldehydo-D-galacturonate = keto-D-tagaturonate [RHEA:27702]
  D-glucuronate = D-fructuronate [RHEA:13049]
